Organism: Erithacus rubecula. Proteins placed by automatic annotation (unreviewed entries).

Sub-pathway: dUMP from dCTP (dUTP route)
Step 2 of 2: dUTP diphosphatase (EC 3.6.1.23). Genes: Dut (ERIRUB_R13054, A0A7K7GI83)
  dUTP + H2O = dUMP + diphosphate + H(+) [RHEA:10248]

Pathway: dUMP biosynthesis (pyrimidine metabolism) in Erithacus rubecula.
